Organism: Tannockella kyphosi BP52G, genome GCF_021054785.1 (Erysipelotrichia); 8 of 18 orthologous groups of one pathway present.

- GpsA, Glycerol-3-phosphate dehydrogenase (COG0240; EC 1.1.1.94): LRR82_RS02950 (WP_249030009.1, 333 aa)
  (1) sn-glycerol 3-phosphate + NAD(+) = dihydroxyacetone phosphate + NADH + H(+). (2) sn-glycerol 3-phosphate + NADP(+) = dihydroxyacetone phosphate + NADPH + H(+)
- Dxr, 1-deoxy-D-xylulose 5-phosphate reductoisomerase (COG0743; EC 1.1.1.267): LRR82_RS05195 (WP_249030469.1, 380 aa)
  2-C-methyl-D-erythritol 4-phosphate + NADP(+) = 1-deoxy-D-xylulose 5-phosphate + NADPH + H(+)
- IspA, Geranylgeranyl pyrophosphate synthase (COG0142; EC 2.5.1.10): LRR82_RS04895 (WP_249030412.1, 279 aa)
  isopentenyl diphosphate + (2E)-geranyl diphosphate = (2E,6E)-farnesyl diphosphate + diphosphate
- IspD, 2-C-methyl-D-erythritol 4-phosphate cytidylyltransferase (COG1211; EC 2.7.7.60): LRR82_RS09805 (WP_249029253.1, 211 aa)
  2-C-methyl-D-erythritol 4-phosphate + CTP + H(+) = 4-CDP-2-C-methyl-D-erythritol + diphosphate
- IspE, 4-diphosphocytidyl-2-C-methyl-D-erythritol 2-phosphate synthase (COG1947; EC 2.7.1.148): LRR82_RS10060 (WP_249029310.1, 283 aa)
  4-CDP-2-C-methyl-D-erythritol + ATP = 4-CDP-2-C-methyl-D-erythritol 2-phosphate + ADP + H(+)
- IspF, 2-C-methyl-D-erythritol 2,4-cyclodiphosphate synthase (COG0245; EC 4.6.1.12): LRR82_RS09080 (WP_249029109.1, 160 aa)
  4-CDP-2-C-methyl-D-erythritol 2-phosphate = 2-C-methyl-D-erythritol 2,4-cyclic diphosphate + CMP
- IspG, 4-hydroxy-3-methylbut-2-enyl diphosphate synthase IspG/GcpE (COG0821; EC 1.17.7.1;EC 1.17.7.3): LRR82_RS04170 (WP_249030270.1, 353 aa)
  (2E)-4-hydroxy-3-methylbut-2-enyl diphosphate + 2 oxidized [2Fe-2S]-[ferredoxin] + H2O = 2-C-methyl-D-erythritol 2,4-cyclic diphosphate + 2 reduced [2Fe-2S]-[ferredoxin] + H(+); (2E)-4-hydroxy-3-methylbut-2-enyl diphosphate + oxidized [flavodoxin] + H2O + 2 H(+) = 2-C-methyl-D-erythritol 2,4-cyclic diphosphate + reduced [flavodoxin]
- IspH, 4-Hydroxy-3-methylbut-2-enyl diphosphate reductase IspH (COG0761; EC 1.17.7.4): LRR82_RS04145 (WP_249030265.1, 328 aa)
  (1) isopentenyl diphosphate + 2 oxidized [2Fe-2S]-[ferredoxin] + H2O = (2E)-4-hydroxy-3-methylbut-2-enyl diphosphate + 2 reduced [2Fe-2S]-[ferredoxin] + 2 H(+). (2) dimethylallyl diphosphate + 2 oxidized [2Fe-2S]-[ferredoxin] + H2O = (2E)-4-hydroxy-3-methylbut-2-enyl diphosphate + 2 reduced [2Fe-2S]-[ferredoxin] + 2 H(+)
Not found in this genome: GlpA (COG0578), DAK1 (COG2376), GldA (COG0371), PksG (COG3425), HMG1 (COG1257), ERG12 (COG1577), ERG8 (COG3890), MVD1 (COG3407), Idi (COG1443), LldD (COG1304)

Pathway or system: Isoprenoid biosynthesis.
